Glycerophospholipid metabolism in Raoultella ornithinolytica 2 156 04 S1 C1 (part 1 of 2)
Subsystem of AGORA2 Raoultella ornithinolytica 2 156 04 S1 C1, a genome-scale metabolic model of Raoultella ornithinolytica 2 156 04 S1 C1, version 2.01. It holds 190 reactions and 29 genes.

reaction | equation | compartment | EC | gene rule | PMID
AIHPDCOATA: 14-methyl-hexa-decanoyl-ACP[acyl-carrier-protein] transferase | 14-methyl-hexa-decanoyl-ACP + Coenzyme A <-> acyl carrier protein + fa12coa,Anteiso-C17:0 CoA Anteisoheptadecanoyl-CoA | cytosol | 2.3.1.180 | AB00_RS16965 or AB00_RS13330 | -
2MBCOATA: 2-methylbutanoyl-CoA[acyl-carrier-protein] transferase | 2-methylbutanoyl-CoA(4-) + acyl carrier protein <-> 2-methylbutanoyl-ACP,2-methylbutyryl-ACP + Coenzyme A | cytosol | 2.3.1.180 | AB00_RS13330 or AB00_RS16965 | -
AIPDCOATA: 12-methyl-tetra-decanoyl-ACP[acyl-carrier-protein] transferase | 12-methyl-tetra-decanoyl-ACP + Coenzyme A <-> acyl carrier protein + fa4coa,Anteiso-C15:0 CoA Anteisopentadecanoyl-CoA | cytosol | 2.3.1.180 | AB00_RS16965 or AB00_RS13330 | -
IBCOATA: 2-methylpropionyl-CoA[acyl-carrier-protein] transferase | acyl carrier protein + isobutyryl-CoA(4-) <-> 2-methylpropionyl-ACP,isobutyryl-ACP + Coenzyme A | cytosol | 2.3.1.180 | AB00_RS16965 or AB00_RS13330 | -
IHDCOATA: 14-methyl-pentadecanoyl-ACP[acyl-carrier-protein] transferase | 14-methyl-pentadecanoyl-ACP + Coenzyme A <-> acyl carrier protein + fa6coa,Iso-C16:0 CoA Isohexadecanoyl-CoA | cytosol | 2.3.1.180 | AB00_RS13330 or AB00_RS16965 | -
IHPDCOATA: 15-methyl-hexa-decanoyl-ACP[acyl-carrier-protein] transferase | 15-methyl-hexa-decanoyl-ACP + Coenzyme A <-> acyl carrier protein + fa11coa, Iso-C17:0 CoA Isoheptadecanoyl-CoA | cytosol | 2.3.1.180 | AB00_RS13330 or AB00_RS16965 | -
IPDCOATA: 13-methyl-tetra-decanoyl-ACP[acyl-carrier-protein] transferase | 13-methyl-tetra-decanoyl-ACP + Coenzyme A <-> acyl carrier protein + fa3coa,Iso-C15:0 CoA Isopentadecanoyl-CoA | cytosol | 2.3.1.180 | AB00_RS13330 or AB00_RS16965 | -
ITDCOATA: 12-methyl-tridecanoyl-ACP[acyl-carrier-protein] transferase | 12-methyl-tridecanoyl-ACP + Coenzyme A <-> acyl carrier protein + fa1coa,Iso-C14:0 CoA Isotetradecanoyl-CoA | cytosol | 2.3.1.180 | AB00_RS13330 or AB00_RS16965 | -
IVCOATA: 3-methylbutanoyl-CoA[acyl-carrier-protein] transferase | acyl carrier protein + Isovaleryl-CoA <-> 3-methylbutanoyl-ACP,isovaleryl-ACP + Coenzyme A | cytosol | 2.3.1.180 | AB00_RS13330 or AB00_RS16965 | -
PMTCOATA: hexadecanoyl-ACP[acyl-carrier-protein] transferase | Coenzyme A + Palmitoyl-ACP (n-C16:0ACP) <-> acyl carrier protein + Palmitoyl-CoA (n-C16:0CoA) | cytosol | 2.3.1.180 | AB00_RS13330 or AB00_RS16965 | -
STCOATA: stearyl-ACP[acyl-carrier-protein] transferase | Coenzyme A + Octadecanoyl-ACP (n-C18:0ACP) <-> acyl carrier protein + Stearoyl-CoA (n-C18:0CoA) | cytosol | 2.3.1.180 | AB00_RS13330 or AB00_RS16965 | -
TDCOATA: tetradecanoyl-ACP[acyl-carrier-protein] transferase | Coenzyme A + Myristoyl-ACP (n-C14:0ACP) <-> acyl carrier protein + Tetradecanoyl-CoA (n-C14:0CoA) | cytosol | 2.3.1.180 | AB00_RS13330 or AB00_RS16965 | -
ACOAAGPAT140: myristoyl-1-acylglycerol-3-phosphate O-acyltransferase | 1-tetradecanoyl-sn-glycerol 3-phosphate + Tetradecanoyl-CoA (n-C14:0CoA) -> Coenzyme A + 1,2-ditetradecanoyl-sn-glycerol 3-phosphate | cytosol | 2.3.1.51 | AB00_RS05990 | -
DASYN140: CDP-diacylglycerol synthetase (n-C14:0) | CTP + proton + 1,2-ditetradecanoyl-sn-glycerol 3-phosphate -> CDP-1,2-ditetradecanoylglycerol + Diphosphate | cytosol | 2.7.7.41 | AB00_RS23145 | -
CDAPPA140: CDP-Diacylglycerol pyrophostatase (n-C14:0) | CDP-1,2-ditetradecanoylglycerol + Water -> CMP + 2 proton + 1,2-ditetradecanoyl-sn-glycerol 3-phosphate | cytosol | 3.6.1.26 | AB00_RS03245 | -
PGSA140: Phosphatidylglycerol synthase (n-C14:0) | CDP-1,2-ditetradecanoylglycerol + Glycerol 3-phosphate -> CMP + proton + Phosphatidylglycerophosphate (ditetradecanoyl, n-C14:0) | cytosol | 2.7.8.5 | AB00_RS18300 | -
PGPP140: phosphatidylglycerol phosphate phosphatase (n-C14:0) | Water + Phosphatidylglycerophosphate (ditetradecanoyl, n-C14:0) -> Phosphatidylglycerol (ditetradecanoyl, n-C14:0) + hydrogenphosphate | cytosol | 3.1.3.27 | AB00_RS21600 or AB00_RS16000 | -
CLPNS140: myristoyl-cardiolipin synthase | 2 Phosphatidylglycerol (ditetradecanoyl, n-C14:0) <-> cardiolipin (tetratetradecanoyl, n-C14:0) + Glycerol | cytosol | 2.7.8.- | AB00_RS19390 or AB00_RS11420 | -
CLPNS160: palmitoyl-cardiolipin synthase | 2 Phosphatidylglycerol (dihexadecanoyl, n-C16:0) <-> cardiolipin (tetrahexadecanoyl, n-C16:0) + Glycerol | cytosol | 2.7.8.- | AB00_RS11420 or AB00_RS19390 | -
CLPNS180: stearoyl-cardiolipin synthase | 2 Phosphatidylglycerol (dioctadecanoyl, n-C18:0) <-> cardiolipin (tetraoctadecanoyl, n-C18:0) + Glycerol | cytosol | 2.7.8.- | AB00_RS11420 or AB00_RS19390 | -
CLPNSAI15: anteisopentadecanoyl-cardiolipin synthase | 2 Phosphatidylglycerol (12-methyl-tetradecanoyl, anteiso-C15) <-> cardiolipin (12-methyl-tetradecanoyl, anteiso-C15) + Glycerol | cytosol | 2.7.8.- | AB00_RS19390 or AB00_RS11420 | -
CLPNSAI17: anteisoheptadecanoyl-cardiolipin synthase | 2 Phosphatidylglycerol (14-methyl-hexadecanoyl, anteiso-C17) <-> cardiolipin (14-methyl-hexadecanoyl, anteiso-C17) + Glycerol | cytosol | 2.7.8.- | AB00_RS11420 or AB00_RS19390 | -
CLPNSI14: isotetradecanoyl-cardiolipin synthase | 2 Phosphatidylglycerol (12-methyltridecanoyl, iso-C14) <-> cardiolipin (12-methyl-tridecanoyl, iso-C14) + Glycerol | cytosol | 2.7.8.- | AB00_RS19390 or AB00_RS11420 | -
CLPNSI15: isopentadecanoyl-cardiolipin synthase | 2 Phosphatidylglycerol (13-methyltetradecanoyl, iso-C15) <-> cardiolipin (13-methyl-tetradecanoyl, iso-C15) + Glycerol | cytosol | 2.7.8.- | AB00_RS11420 or AB00_RS19390 | -
CLPNSI16: isohexadecanoyl-cardiolipin synthase | 2 Phosphatidylglycerol (14-methylpentadecanoyl, iso-C16) <-> cardiolipin (14-methyl-pentadecanoyl, iso-C16) + Glycerol | cytosol | 2.7.8.- | AB00_RS19390 or AB00_RS11420 | -
CLPNSI17: isoheptadecanoyl-cardiolipin synthase | 2 Phosphatidylglycerol (15-methyl-hexadecanoyl, iso-C17) <-> cardiolipin (15-methyl-hexadecanoyl, iso-C17) + Glycerol | cytosol | 2.7.8.- | AB00_RS11420 or AB00_RS19390 | -
GLYCDx: Glycerol dehydrogenase | Glycerol + Nicotinamide adenine dinucleotide -> glycerone + proton + Nicotinamide adenine dinucleotide - reduced | cytosol | 1.1.1.6 | AB00_RS05760 or AB00_RS20290 | -
DHAK: dihydroxyacetone kinase | ATP + glycerone -> ADP + Dihydroxyacetone phosphate + proton | cytosol | 2.7.1.29 | AB00_RS05740 | -
ALKP: Alkaline Phosphatase | Dihydroxyacetone phosphate + Water -> glycerone + hydrogenphosphate | cytosol | 3.1.3.1 | AB00_RS21820 | -
G3PD1: Glycerol-3-Phosphate Dehydrogenase (NAD) | Glycerol 3-phosphate + Nicotinamide adenine dinucleotide <-> Dihydroxyacetone phosphate + proton + Nicotinamide adenine dinucleotide - reduced | cytosol | 1.1.1.94 | AB00_RS03475 | -
GLYK: Glycerol Kinase | ATP + Glycerol -> ADP + Glycerol 3-phosphate + proton | cytosol | 2.7.1.30 | AB00_RS03225 or AB00_RS14955 | -
G3PAT120: glycerol-3-phosphate acyltransferase (C12:0) | Dodecanoyl-ACP (n-C12:0ACP) + Glycerol 3-phosphate -> 1-acyl-sn-glycerol 3-phosphate(2-) + acyl carrier protein | cytosol | 2.3.1.15 | AB00_RS01300 or (AB00_RS05850 and AB00_RS0126015) | -
AGPAT120: 1-tetradecanoyl-sn-glycerol 3-phosphate O-acyltransferase (n-C12:0) | 1-acyl-sn-glycerol 3-phosphate(2-) + Dodecanoyl-ACP (n-C12:0ACP) -> acyl carrier protein + 1,2-didodecanoyl-sn-glycerol 3-phosphate | cytosol | 2.3.1.51 | AB00_RS05990 | -
DASYN120: CDP-diacylglycerol synthetase (n-C12:0) | CTP + proton + 1,2-didodecanoyl-sn-glycerol 3-phosphate -> CDP-1,2-didodecanoylglycerol + Diphosphate | cytosol | 2.7.7.41 | AB00_RS23145 | -
CDAPPA120: CDP-Diacylglycerol pyrophostatase (n-C12:0) | CDP-1,2-didodecanoylglycerol + Water -> CMP + 2 proton + 1,2-didodecanoyl-sn-glycerol 3-phosphate | cytosol | 3.6.1.26 | AB00_RS03245 | -
PGSA120: Phosphatidylglycerol synthase (n-C12:0) | CDP-1,2-didodecanoylglycerol + Glycerol 3-phosphate -> CMP + proton + Phosphatidylglycerophosphate (didodecanoyl, n-C12:0) | cytosol | 2.7.8.5 | AB00_RS18300 | -
PGPP120: phosphatidylglycerol phosphate phosphatase (n-C14:0) | Water + Phosphatidylglycerophosphate (didodecanoyl, n-C12:0) -> Phosphatidylglycerol (didodecanoyl, n-C12:0) + hydrogenphosphate | cytosol | 3.1.3.27 | AB00_RS21600 or AB00_RS16000 | -
PSSA120: Phosphatidylserine syntase (n-C12:0) | CDP-1,2-didodecanoylglycerol + L-serine -> CMP + proton + phosphatidylserine (didodecanoyl, n-C12:0) | cytosol | 2.7.8.8 | AB00_RS08535 | -
PSD120: Phosphatidylserine decarboxylase (n-C12:0) | proton + phosphatidylserine (didodecanoyl, n-C12:0) -> Carbon dioxide + phosphatidylethanolamine (didodecanoyl, n-C12:0) | cytosol | 4.1.1.65 | AB00_RS00725 | -
LPLIPAL1A120: Lysophospholipase L1 (2-acylglycerophosphotidate, n-C12:0) | 1-acyl-sn-glycerol 3-phosphate(2-) + Water -> laurate + Glycerol 3-phosphate + proton | cytosol | 3.1.1.5 | AB00_RS02260 | -
G3PAT140: glycerol-3-phosphate acyltransferase (C14:0) | Glycerol 3-phosphate + Myristoyl-ACP (n-C14:0ACP) -> 1-tetradecanoyl-sn-glycerol 3-phosphate + acyl carrier protein | cytosol | 2.3.1.15 | AB00_RS01300 or (AB00_RS05850 and AB00_RS0126015) | -
AGPAT140: 1-tetradecanoyl-sn-glycerol 3-phosphate O-acyltransferase (n-C14:0) | 1-tetradecanoyl-sn-glycerol 3-phosphate + Myristoyl-ACP (n-C14:0ACP) -> acyl carrier protein + 1,2-ditetradecanoyl-sn-glycerol 3-phosphate | cytosol | 2.3.1.51 | AB00_RS05990 | -
LPLIPAL1A140: Lysophospholipase L1 (2-acylglycerophosphotidate, n-C14:0) | 1-tetradecanoyl-sn-glycerol 3-phosphate + Water -> Glycerol 3-phosphate + proton + tetradecanoate (n-C14:0) | cytosol | 3.1.1.5 | AB00_RS02260 | -
G3PAT141: glycerol-3-phosphate acyltransferase (C14:1) | Glycerol 3-phosphate + cis-tetradec-7-enoyl-[acyl-carrier protein] (n-C14:1) -> 1-tetradec-7-enoyl-sn-glycerol 3-phosphate + acyl carrier protein | cytosol | 2.3.1.15 | AB00_RS01300 or (AB00_RS0126015 and AB00_RS05850) | -
AGPAT141: 1-tetradec-7-enoyl-sn-glycerol 3-phosphate O-acyltransferase (n-C14:1) | 1-tetradec-7-enoyl-sn-glycerol 3-phosphate + cis-tetradec-7-enoyl-[acyl-carrier protein] (n-C14:1) -> acyl carrier protein + 1,2-ditetradec-7-enoyl-sn-glycerol 3-phosphate | cytosol | 2.3.1.51 | AB00_RS05990 | -
DASYN141: CDP-diacylglycerol synthetase (n-C14:1) | CTP + proton + 1,2-ditetradec-7-enoyl-sn-glycerol 3-phosphate -> CDP-1,2-ditetradec-7-enoylglycerol + Diphosphate | cytosol | 2.7.7.41 | AB00_RS23145 | -
CDAPPA141: CDP-Diacylglycerol pyrophostatase (n-C14:1) | CDP-1,2-ditetradec-7-enoylglycerol + Water -> CMP + 2 proton + 1,2-ditetradec-7-enoyl-sn-glycerol 3-phosphate | cytosol | 3.6.1.26 | AB00_RS03245 | -
PGSA141: Phosphatidylglycerol synthase (n-C14:1) | CDP-1,2-ditetradec-7-enoylglycerol + Glycerol 3-phosphate -> CMP + proton + Phosphatidylglycerophosphate (ditetradec-7-enoyl, n-C14:1) | cytosol | 2.7.8.5 | AB00_RS18300 | -
PGPP141: phosphatidylglycerol phosphate phosphatase (n-C14:1) | Water + Phosphatidylglycerophosphate (ditetradec-7-enoyl, n-C14:1) -> Phosphatidylglycerol (ditetradec-7-enoyl, n-C14:1) + hydrogenphosphate | cytosol | 3.1.3.27 | AB00_RS21600 or AB00_RS16000 | -
PSSA141: Phosphatidylserine syntase (n-C14:1) | CDP-1,2-ditetradec-7-enoylglycerol + L-serine -> CMP + proton + phosphatidylserine (ditetradec-7-enoyl, n-C14:1) | cytosol | 2.7.8.8 | AB00_RS08535 | -
PSD141: Phosphatidylserine decarboxylase (n-C14:1) | proton + phosphatidylserine (ditetradec-7-enoyl, n-C14:1) -> Carbon dioxide + phosphatidylethanolamine (ditetradec-7-enoyl, n-C14:1) | cytosol | 4.1.1.65 | AB00_RS00725 | -
LPLIPAL1A141: Lysophospholipase L1 (2-acylglycerophosphotidate, n-C14:1) | 1-tetradec-7-enoyl-sn-glycerol 3-phosphate + Water -> Glycerol 3-phosphate + proton + tetradecenoate (n-C14:1) | cytosol | 3.1.1.5 | AB00_RS02260 | -
G3PAT160: glycerol-3-phosphate acyltransferase (C16:0) | Glycerol 3-phosphate + Palmitoyl-ACP (n-C16:0ACP) -> 1-hexadecanoyl-sn-glycerol 3-phosphate + acyl carrier protein | cytosol | 2.3.1.15 | AB00_RS01300 or (AB00_RS0126015 and AB00_RS05850) | -
ACOAAGPAT160: palmitoyl-1-acylglycerol-3-phosphate O-acyltransferase | 1-hexadecanoyl-sn-glycerol 3-phosphate + Palmitoyl-CoA (n-C16:0CoA) -> Coenzyme A + 1,2-dihexadecanoyl-sn-glycerol 3-phosphate | cytosol | 2.3.1.51 | AB00_RS05990 | -
DASYN160: CDP-diacylglycerol synthetase (n-C16:0) | CTP + proton + 1,2-dihexadecanoyl-sn-glycerol 3-phosphate -> CDP-1,2-dihexadecanoylglycerol + Diphosphate | cytosol | 2.7.7.41 | AB00_RS23145 | -
CDAPPA160: CDP-Diacylglycerol pyrophostatase (n-C16:0) | CDP-1,2-dihexadecanoylglycerol + Water -> CMP + 2 proton + 1,2-dihexadecanoyl-sn-glycerol 3-phosphate | cytosol | 3.6.1.26 | AB00_RS03245 | -
PGSA160: Phosphatidylglycerol synthase (n-C16:0) | CDP-1,2-dihexadecanoylglycerol + Glycerol 3-phosphate -> CMP + proton + Phosphatidylglycerophosphate (dihexadecanoyl, n-C16:0) | cytosol | 2.7.8.5 | AB00_RS18300 | -
PGPP160: phosphatidylglycerol phosphate phosphatase (n-C16:0) | Water + Phosphatidylglycerophosphate (dihexadecanoyl, n-C16:0) -> Phosphatidylglycerol (dihexadecanoyl, n-C16:0) + hydrogenphosphate | cytosol | 3.1.3.27 | AB00_RS21600 or AB00_RS16000 | -
PSSA160: Phosphatidylserine syntase (n-C16:0) | CDP-1,2-dihexadecanoylglycerol + L-serine -> CMP + proton + phosphatidylserine (dihexadecanoyl, n-C16:0) | cytosol | 2.7.8.8 | AB00_RS08535 | -
PSD160: Phosphatidylserine decarboxylase (n-C16:0) | proton + phosphatidylserine (dihexadecanoyl, n-C16:0) -> Carbon dioxide + phosphatidylethanolamine (dihexadecanoyl, n-C16:0) | cytosol | 4.1.1.65 | AB00_RS00725 | -
AGPAT160: 1-hexadecanoyl-sn-glycerol 3-phosphate O-acyltransferase (n-C16:0) | 1-hexadecanoyl-sn-glycerol 3-phosphate + Palmitoyl-ACP (n-C16:0ACP) -> acyl carrier protein + 1,2-dihexadecanoyl-sn-glycerol 3-phosphate | cytosol | 2.3.1.51 | AB00_RS05990 | -
LPLIPAL1A160: Lysophospholipase L1 (2-acylglycerophosphotidate, n-C16:0) | 1-hexadecanoyl-sn-glycerol 3-phosphate + Water -> Glycerol 3-phosphate + proton + Hexadecanoate (n-C16:0) | cytosol | 3.1.1.5 | AB00_RS02260 | -
G3PAT161: glycerol-3-phosphate acyltransferase (C16:1) | Glycerol 3-phosphate + cis-hexadec-9-enoyl-[acyl-carrier protein] (n-C16:1) -> 1-hexadec-9-enoyl-sn-glycerol 3-phosphate + acyl carrier protein | cytosol | 2.3.1.15 | AB00_RS01300 or (AB00_RS0126015 and AB00_RS05850) | -
AGPAT161: 1-hexadec-7-enoyl-sn-glycerol 3-phosphate O-acyltransferase (n-C16:1) | 1-hexadec-9-enoyl-sn-glycerol 3-phosphate + cis-hexadec-9-enoyl-[acyl-carrier protein] (n-C16:1) -> acyl carrier protein + 1,2-dihexadec-9-enoyl-sn-glycerol 3-phosphate | cytosol | 2.3.1.51 | AB00_RS05990 | -
DASYN161: CDP-diacylglycerol synthetase (n-C16:1) | CTP + proton + 1,2-dihexadec-9-enoyl-sn-glycerol 3-phosphate -> CDP-1,2-dihexadec-9-enoylglycerol + Diphosphate | cytosol | 2.7.7.41 | AB00_RS23145 | -
CDAPPA161: CDP-Diacylglycerol pyrophostatase (n-C16:1) | CDP-1,2-dihexadec-9-enoylglycerol + Water -> CMP + 2 proton + 1,2-dihexadec-9-enoyl-sn-glycerol 3-phosphate | cytosol | 3.6.1.26 | AB00_RS03245 | -
PGSA161: Phosphatidylglycerol synthase (n-C16:1) | CDP-1,2-dihexadec-9-enoylglycerol + Glycerol 3-phosphate -> CMP + proton + Phosphatidylglycerophosphate (dihexadec-9-enoyl, n-C16:1) | cytosol | 2.7.8.5 | AB00_RS18300 | -
PGPP161: phosphatidylglycerol phosphate phosphatase (n-C16:1) | Water + Phosphatidylglycerophosphate (dihexadec-9-enoyl, n-C16:1) -> Phosphatidylglycerol (dihexadec-9-enoyl, n-C16:1) + hydrogenphosphate | cytosol | 3.1.3.27 | AB00_RS21600 or AB00_RS16000 | -
PSSA161: Phosphatidylserine syntase (n-C16:1) | CDP-1,2-dihexadec-9-enoylglycerol + L-serine -> CMP + proton + phosphatidylserine (dihexadec-9-enoyl, n-C16:1) | cytosol | 2.7.8.8 | AB00_RS08535 | -
PSD161: Phosphatidylserine decarboxylase (n-C16:1) | proton + phosphatidylserine (dihexadec-9-enoyl, n-C16:1) -> Carbon dioxide + phosphatidylethanolamine (dihexadec-9enoyl, n-C16:1) | cytosol | 4.1.1.65 | AB00_RS00725 | -
LPLIPAL1A161: Lysophospholipase L1 (2-acylglycerophosphotidate, n-C16:1) | 1-hexadec-9-enoyl-sn-glycerol 3-phosphate + Water -> Glycerol 3-phosphate + proton + Hexadecenoate (n-C16:1) | cytosol | 3.1.1.5 | AB00_RS02260 | -
G3PAT180: glycerol-3-phosphate acyltransferase (C18:0) | Glycerol 3-phosphate + Octadecanoyl-ACP (n-C18:0ACP) -> 1-octadecanoyl-sn-glycerol 3-phosphate + acyl carrier protein | cytosol | 2.3.1.15 | AB00_RS01300 or (AB00_RS05850 and AB00_RS0126015) | -
ACOAAGPAT180: stearoyl-1-acylglycerol-3-phosphate O-acyltransferase | 1-octadecanoyl-sn-glycerol 3-phosphate + Stearoyl-CoA (n-C18:0CoA) -> Coenzyme A + 1,2-dioctadecanoyl-sn-glycerol 3-phosphate | cytosol | 2.3.1.51 | AB00_RS05990 | -
DASYN180: CDP-diacylglycerol synthetase (n-C18:0) | CTP + proton + 1,2-dioctadecanoyl-sn-glycerol 3-phosphate -> CDP-1,2-dioctadecanoylglycerol + Diphosphate | cytosol | 2.7.7.41 | AB00_RS23145 | -
CDAPPA180: CDP-Diacylglycerol pyrophostatase (n-C18:0) | CDP-1,2-dioctadecanoylglycerol + Water -> CMP + 2 proton + 1,2-dioctadecanoyl-sn-glycerol 3-phosphate | cytosol | 3.6.1.26 | AB00_RS03245 | -
PGSA180: Phosphatidylglycerol synthase (n-C18:0) | CDP-1,2-dioctadecanoylglycerol + Glycerol 3-phosphate -> CMP + proton + Phosphatidylglycerophosphate (dioctadecanoyl, n-C18:0) | cytosol | 2.7.8.5 | AB00_RS18300 | -
PGPP180: phosphatidylglycerol phosphate phosphatase (n-C18:0) | Water + Phosphatidylglycerophosphate (dioctadecanoyl, n-C18:0) -> Phosphatidylglycerol (dioctadecanoyl, n-C18:0) + hydrogenphosphate | cytosol | 3.1.3.27 | AB00_RS21600 or AB00_RS16000 | -
PSSA180: Phosphatidylserine syntase (n-C18:0) | CDP-1,2-dioctadecanoylglycerol + L-serine -> CMP + proton + phosphatidylserine (dioctadecanoyl, n-C18:0) | cytosol | 2.7.8.8 | AB00_RS08535 | -
PSD180: Phosphatidylserine decarboxylase (n-C18:0) | proton + phosphatidylserine (dioctadecanoyl, n-C18:0) -> Carbon dioxide + phosphatidylethanolamine (dioctadecanoyl, n-C18:0) | cytosol | 4.1.1.65 | AB00_RS00725 | -
AGPAT180: 1-octadecanoyl-sn-glycerol 3-phosphate O-acyltransferase (n-C18:0) | 1-octadecanoyl-sn-glycerol 3-phosphate + Octadecanoyl-ACP (n-C18:0ACP) -> acyl carrier protein + 1,2-dioctadecanoyl-sn-glycerol 3-phosphate | cytosol | 2.3.1.51 | AB00_RS05990 | -
LPLIPAL1A180: Lysophospholipase L1 (2-acylglycerophosphotidate, n-C18:0) | 1-octadecanoyl-sn-glycerol 3-phosphate + Water -> Glycerol 3-phosphate + proton + octadecanoate (n-C18:0) | cytosol | 3.1.1.5 | AB00_RS02260 | -
G3PAT181: glycerol-3-phosphate acyltransferase (C18:1) | Glycerol 3-phosphate + cis-octadec-11-enoyl-[acyl-carrier protein] (n-C18:1) -> 1-octadec-11-enoyl-sn-glycerol 3-phosphate + acyl carrier protein | cytosol | 2.3.1.15 | AB00_RS01300 or (AB00_RS05850 and AB00_RS0126015) | -
AGPAT181: 1-octadec-7-enoyl-sn-glycerol 3-phosphate O-acyltransferase (n-C18:1) | 1-octadec-11-enoyl-sn-glycerol 3-phosphate + cis-octadec-11-enoyl-[acyl-carrier protein] (n-C18:1) -> acyl carrier protein + 1,2-dioctadec-11-enoyl-sn-glycerol 3-phosphate | cytosol | 2.3.1.51 | AB00_RS05990 | -
DASYN181: CDP-diacylglycerol synthetase (n-C18:1) | CTP + proton + 1,2-dioctadec-11-enoyl-sn-glycerol 3-phosphate -> CDP-1,2-dioctadec-11-enoylglycerol + Diphosphate | cytosol | 2.7.7.41 | AB00_RS23145 | -
CDAPPA181: CDP-Diacylglycerol pyrophostatase (n-C18:1) | CDP-1,2-dioctadec-11-enoylglycerol + Water -> CMP + 2 proton + 1,2-dioctadec-11-enoyl-sn-glycerol 3-phosphate | cytosol | 3.6.1.26 | AB00_RS03245 | -
PGSA181: Phosphatidylglycerol synthase (n-C18:1) | CDP-1,2-dioctadec-11-enoylglycerol + Glycerol 3-phosphate -> CMP + proton + Phosphatidylglycerophosphate (dioctadec-11-enoyl, n-C18:1) | cytosol | 2.7.8.5 | AB00_RS18300 | -
PGPP181: phosphatidylglycerol phosphate phosphatase (n-C18:1) | Water + Phosphatidylglycerophosphate (dioctadec-11-enoyl, n-C18:1) -> Phosphatidylglycerol (dioctadec-11-enoyl, n-C18:1) + hydrogenphosphate | cytosol | 3.1.3.27 | AB00_RS21600 or AB00_RS16000 | -
PSSA181: Phosphatidylserine syntase (n-C18:1) | CDP-1,2-dioctadec-11-enoylglycerol + L-serine -> CMP + proton + phosphatidylserine (dioctadec-11-enoyl, n-C18:1) | cytosol | 2.7.8.8 | AB00_RS08535 | -
PSD181: Phosphatidylserine decarboxylase (n-C18:1) | proton + phosphatidylserine (dioctadec-11-enoyl, n-C18:1) -> Carbon dioxide + phosphatidylethanolamine (dioctadec-11-enoyl, n-C18:1) | cytosol | 4.1.1.65 | AB00_RS00725 | -
LPLIPAL1A181: Lysophospholipase L1 (2-acylglycerophosphotidate, n-C18:1) | 1-octadec-11-enoyl-sn-glycerol 3-phosphate + Water -> Glycerol 3-phosphate + proton + octadecenoate (n-C18:1) | cytosol | 3.1.1.5 | AB00_RS02260 | -
G3PATAI15: anteisopentadecanoyl-glycerol-3-phosphate O-acyltransferase | fa4coa,Anteiso-C15:0 CoA Anteisopentadecanoyl-CoA + Glycerol 3-phosphate + proton -> 1-anteisopentadecanoyl-sn-glycerol 3-phosphate (12-methyl-tetradecanoyl, anteiso-C15) + Coenzyme A | cytosol | 2.3.1.15 | AB00_RS01300 or (AB00_RS0126015 and AB00_RS05850) | -
ACOAAGPATAI15: anteisopentadecanoyl-1-acylglycerol-3-phosphate O-acyltransferase | 1-anteisopentadecanoyl-sn-glycerol 3-phosphate (12-methyl-tetradecanoyl, anteiso-C15) + fa4coa,Anteiso-C15:0 CoA Anteisopentadecanoyl-CoA -> Coenzyme A + proton + 1,2-dianteisopentadecanoyl-sn-glycerol 3-phosphate (12-methyl-tetradecanoyl, anteiso-C15) | cytosol | 2.3.1.51 | AB00_RS05990 | -
DASYNAI15: anteisopentadecanoyl-phosphatidate cytidylyltransferase | CTP + proton + 1,2-dianteisopentadecanoyl-sn-glycerol 3-phosphate (12-methyl-tetradecanoyl, anteiso-C15) -> CDP-1,2-dianteisopentadecanoylglycerol (12-methyl-tetradecanoyl, anteiso-C15) + Diphosphate | cytosol | 2.7.7.41 | AB00_RS23145 | -
PGSAAI15: anteisopentadecanoyl-CDPdiacylglycerolsn-glycerol-3-phosphate 3-phosphatidyltransferase | CDP-1,2-dianteisopentadecanoylglycerol (12-methyl-tetradecanoyl, anteiso-C15) + Glycerol 3-phosphate -> CMP + proton + Phosphatidylglycerophosphate (12-methyl-tetradecanoyl, anteiso-C15) | cytosol | 2.7.8.5 | AB00_RS18300 | -
PGPPAI15: anteisopentadecanoyl-Phosphatidylglycerophosphate phosphohydrolase | Water + Phosphatidylglycerophosphate (12-methyl-tetradecanoyl, anteiso-C15) -> Phosphatidylglycerol (12-methyl-tetradecanoyl, anteiso-C15) + hydrogenphosphate | cytosol | 3.1.3.27 | AB00_RS21600 or AB00_RS16000 | -
PSSAAI15: anteisopentadecanoyl-CDPdiacylglycerol-serine O-phosphatidyltransferase | CDP-1,2-dianteisopentadecanoylglycerol (12-methyl-tetradecanoyl, anteiso-C15) + L-serine -> CMP + proton + Phosphatidylserine (12-methyl-tetradecanoyl, anteiso-C15) | cytosol | 2.7.8.8 | AB00_RS08535 | -
PSDAI15: anteisopentadecanoyl-phosphatidylserine decarboxylase | proton + Phosphatidylserine (12-methyl-tetradecanoyl, anteiso-C15) -> Carbon dioxide + Phosphatidylethanolamine (12-methyl-tetradecanoyl, anteiso-C15) | cytosol | 4.1.1.65 | AB00_RS00725 | -
G3PATAI17: anteisoheptadecanoyl-glycerol-3-phosphate O-acyltransferase | fa12coa,Anteiso-C17:0 CoA Anteisoheptadecanoyl-CoA + Glycerol 3-phosphate -> 1-anteisoheptadecanoyl-sn-glycerol 3-phosphate (14-methyl-hexadecanoyl, anteiso-C17) + Coenzyme A | cytosol | 2.3.1.15 | AB00_RS01300 or (AB00_RS0126015 and AB00_RS05850) | -
ACOAAGPATAI17: anteisoheptadecanoyl-1-acylglycerol-3-phosphate O-acyltransferase | 1-anteisoheptadecanoyl-sn-glycerol 3-phosphate (14-methyl-hexadecanoyl, anteiso-C17) + fa12coa,Anteiso-C17:0 CoA Anteisoheptadecanoyl-CoA -> Coenzyme A + 1,2-dianteisoheptadecanoyl-sn-glycerol 3-phosphate (14-methyl-hexadecanoyl, anteiso-C17) | cytosol | 2.3.1.51 | AB00_RS05990 | -